Organism: Pan troglodytes

Receptors in cell-cell communication lists:
- FZD2: listed by ConnectomeDB2025; inferred from the human pair; PMID 16172602

Ligand: SFRP1